FAD biosynthesis in Methylobrevis pamukkalensis

Class: Cofactor biosynthesis. Proteins placed by automatic annotation (unreviewed entries).

Sub-pathway: FAD from FMN
Step 1 of 1: FAD synthase (EC 2.7.7.2); riboflavin kinase (EC 2.7.1.26). Genes: ribF (A6302_01023, A0A1E3H5L3)
  FMN + ATP + H(+) = FAD + diphosphate [RHEA:17237]
  riboflavin + ATP = FMN + ADP + H(+) [RHEA:14357]
